Organism: Leersia perrieri. Proteins placed by automatic annotation (unreviewed entries).

Member: 3-oxoacyl-[acyl-carrier-protein] reductase (EC 1.1.1.100). Genes: LPERR02G13980 (A0A0D9VG73), LPERR04G06570 (A0A0D9W403)
  a (3R)-hydroxyacyl-[ACP] + NADP(+) = a 3-oxoacyl-[ACP] + NADPH + H(+) [RHEA:17397]
Member: very-long-chain 3-oxoacyl-CoA synthase (EC 2.3.1.199). Genes: LPERR03G05300 (A0A0D9VQA9), LPERR03G07860 (A0A0D9VRB6), LPERR03G09270 (A0A0D9VRU7), LPERR05G21790 (A0A0D9WJV9), LPERR05G22290 (A0A0D9WK12), LPERR10G02150 (A0A0D9XHX0), LPERR11G14990 (A0A0D9XTQ8)
  a very-long-chain acyl-CoA + malonyl-CoA + H(+) = a very-long-chain 3-oxoacyl-CoA + CO2 + CoA [RHEA:32727]
Member: very-long-chain (3R)-3-hydroxyacyl-CoA dehydratase (EC 4.2.1.134). Genes: LPERR01G02860 (A0A0D9UWR9), LPERR05G15190 (A0A0D9WHC6)
  a very-long-chain (3R)-3-hydroxyacyl-CoA = a very-long-chain (2E)-enoyl-CoA + H2O [RHEA:45812]
Other members. Genes: LPERR01G15980 (A0A0D9V1Q4), LPERR02G25640 (A0A0D9VKM5), LPERR02G30450 (A0A0D9VMI9), LPERR03G04160 (A0A0D9VPV6), LPERR03G16800 (A0A0D9VUM2), LPERR03G16810 (A0A0D9VUM3), LPERR06G08910 (A0A0D9WP18), LPERR06G08920 (A0A0D9WP19), LPERR06G08940 (A0A0D9WP21), LPERR06G08950 (A0A0D9WP22), LPERR09G04940 (A0A0D9XCW7), LPERR09G12860 (A0A0D9XFS7), LPERR09G12880 (A0A0D9XFS9), LPERR10G07270 (A0A0D9XJR2), LPERR10G09520 (A0A0D9XKI3)

Pathway: fatty acid biosynthesis (lipid metabolism) in Leersia perrieri.
